DUMP biosynthesis in Qingshengfaniella alkalisoli

Class: Pyrimidine metabolism. Proteins placed by automatic annotation (unreviewed entries).

Sub-pathway: dUMP from dCTP (dUTP route)
Step 2 of 2: dUTP diphosphatase (EC 3.6.1.23). Genes: dut (FPZ52_08535, A0A5B8IXC8)
  dUTP + H2O = dUMP + diphosphate + H(+) [RHEA:10248]
